acyl-[acyl-carrier protein] thioesterase pathway

Organism: Zea mays Ky21
Source: MaizeGDB_E2P2_Ky21 E2P2 pathway table (computationally predicted pathway/genome database)

Reactions in order:
1. an acyl-[acyl-carrier protein] + H2O => a fatty acid + a soluble [acyl-carrier protein] + H+ (EC 3.1.2.14; RXN-7902)
   enzyme: oleoyl-[acyl-carrier-protein] hydrolase, encoded by Zm00031ab098670, Zm00031ab106480, Zm00031ab192920, Zm00031ab281340, Zm00031ab287860, Zm00031ab330940, Zm00031ab391980, Zm00031ab396320, Zm00031ab401040, Zm00031ab451130

Genes (10): Zm00031ab098670, Zm00031ab106480, Zm00031ab192920, Zm00031ab281340, Zm00031ab287860, Zm00031ab330940, Zm00031ab391980, Zm00031ab396320, Zm00031ab401040, Zm00031ab451130

Identifier: PWY-5142
Synonyms: acyl-ACP thioesterase pathway; acyl-[acp] thioesterase pathway
Pathway class: Fatty Acid and Lipid Biosynthesis
Linked pathways: a fatty acid -> long-chain fatty acid activation
Evidence in the reference record: computational

Summary (from the reference record of this pathway):
Acyl-ACP thioesterase releases free fatty acids from Acyl-ACPs, synthesized from de novo fatty acid biosynthesis (see fatty acid elongation -- saturated). The reaction terminates fatty acid biosynthesis. In plants, fatty acid biosynthesis occurs in the plastid and thus requires plastid-localized acyl-ACP thioesterases. The main products of acyl-ACP thioesterase are oleate (C18:0) and to a lesser extent palmitate (C16:0) in the vegetative tissues of all plants. The released free fatty acids are re-esterified to coenzyme A in the plastid envelope and exported out of plastid. There are two isoforms of acyl-ACP thioesterase, FatA and FatB. Substrate specificity of these isoforms determines the chain length and level of saturated fatty acids in plants. The highest activity of FatA is with C18:1-ACP. FatA has very low activities towards other acyl-ACPs when compared with C18:1-ACP. FatB has highest activity with C16:0-ACP. It also has significant high activity with C18:1-ACP, followed by C18:0-ACP and C16:1-ACP. Kinetics studies of FatA and FatB indicate that their substrate specificities with different acyl-ACPs came from the Kcat values, rather than from Km. Km values of the two isoforms with different substrates are similar, in the micromolar order. Domain swapping of FatA and FatB indicates the N-terminus of the isoforms determines their substrate specificities[PMID 12061798]. For those plants which predominantly accumulate medium-chain length saturated fatty acids in seeds, they evolved with specialized FatB and/or FatA thioesterases[PMID 11337402]. For example, laurate (12:0) is the predominant seed oil in coconut. Correspondingly, the medium-chain specific acyl-ACP thioesterase activity was detected in coconut seeds.
